Polypeptide chain elongation in Mycoplasma capricolum subsp. capricolum ATCC 27343

Class: Protein biosynthesis. Proteins placed by automatic annotation (unreviewed entries).

Other members. Genes: efp (MCAP_0519, Q2SRX2)
